A KEGG organism pathway
Organism: Thermobispora bispora (Prokaryotes > Bacteria > Actinomycetota > Thermobispora)
Projected from a reference pathway through KEGG orthologs, so not all of it need apply to this organism.

Reactions:
- L-Glutamate => L-Glutamyl 5-phosphate. ATP + L-Glutamate <=> ADP + L-Glutamyl 5-phosphate (R00239, EC 2.7.2.11). Catalysed by glutamate 5-kinase: Tbis_2457.
- L-Glutamyl 5-phosphate => L-Glutamate 5-semialdehyde. L-Glutamate 5-semialdehyde + Orthophosphate + NADP+ <=> L-Glutamyl 5-phosphate + NADPH + H+ (R03313, EC 1.2.1.41). Catalysed by glutamate-5-semialdehyde dehydrogenase: Tbis_2456.

Name of this pathway: Carbapenem biosynthesis - Thermobispora bispora
KEGG pathway tbi00332
Class: Metabolism > Biosynthesis of other secondary metabolites

Carbapenems are broad-spectrum beta-lactam antibiotics, which are often considered as the antibiotics of last resort. A naturally occurring carbapenem, thienamycin, was first discovered in Streptomyces cattleya. This diagram shows how a simple carbapenem, carbapenem-3-carboxylate, is synthesized from malonyl-CoA and pyrroline-5-carboxylate. For structurally complex carbapenems, such as thienamycin, olivanic acid, epi-thienamycin and carbapenems of the OA-6129 group, uncertainty remains about the mechanism and timing for the inversion of the C-5 carbapenam bridgehead, the desaturation of the C-2/C-3 bond and the attachment of the C-2 and C-6 side chains.
